Regulon: Araha.9848s0002 targets
Species: Arabidopsis halleri
Database: PlantRegMap
Method: promoter motif matches that lie in conserved elements or pass the FunTFBS conservation filter

Targets with a functional binding site (FunTFBS) (42):
Araha.2310s0001, Araha.32473s0004, Araha.12666s0016, Araha.4249s0008, Araha.0689s0013, Araha.0881s0007, Araha.2471s0014, Araha.1835s0005, Araha.5000s0001, Araha.2131s0002, Araha.4056s0017, Araha.14319s0006, Araha.0238s0003, Araha.1503s0004, Araha.8614s0009, Araha.25299s0002, Araha.8200s0003, Araha.16573s0002, Araha.16662s0001, Araha.2597s0001, Araha.12285s0011, Araha.0930s0002, Araha.11756s0445, Araha.21995s0002, Araha.2792s0004,
Araha.13924s0004, Araha.2176s0002, Araha.8579s0001, Araha.13516s0004, Araha.0550s0014, Araha.14319s0005, Araha.60421s0001, Araha.7299s0005, Araha.8306s0005, Araha.5204s0004, Araha.7015s0003, Araha.18637s0004, Araha.17420s0010, Araha.12666s0017, Araha.4530s0001, Araha.6938s0003, Araha.12053s0019

Targets with a motif in a conserved element (192):
Araha.0091s0005, Araha.0128s0002, Araha.0408s0004, Araha.0501s0003, Araha.0501s0004, Araha.0626s0014, Araha.0642s0006, Araha.0661s0005, Araha.0879s0001, Araha.0890s0002, Araha.1084s0020, Araha.1084s0054, Araha.10914s0010, Araha.10972s0002, Araha.10984s0006, Araha.11285s0002, Araha.11325s0004, Araha.11325s0006, Araha.11900s0007, Araha.12168s0002, Araha.12285s0009, Araha.12605s0005, Araha.12605s0007, Araha.12632s0018, Araha.12798s0016,
Araha.12985s0010, Araha.13008s0005, Araha.13135s0004, Araha.13158s0001, Araha.1323s0021, Araha.13360s0002, Araha.13525s0008, Araha.13532s0002, Araha.13651s0002, Araha.13692s0008, Araha.13949s0013, Araha.1412s0011, Araha.14169s0017, Araha.1435s0006, Araha.14376s0002, Araha.14524s0001, Araha.14524s0002, Araha.14540s0005, Araha.14813s0016, Araha.15199s0001, Araha.15388s0003, Araha.15429s0007, Araha.15429s0008, Araha.15560s0006, Araha.15627s0001,
Araha.15627s0005, Araha.15719s0013, Araha.1578s0029, Araha.15805s0004, Araha.1590s0001, Araha.15953s0003, Araha.1658s0004, Araha.16614s0002, Araha.1696s0004, Araha.17080s0003, Araha.18004s0012, Araha.18075s0001, Araha.1819s0007, Araha.18229s0003, Araha.18319s0009, Araha.1835s0003, Araha.18631s0004, Araha.1864s0001, Araha.18842s0001, Araha.19031s0001, Araha.20560s0013, Araha.2057s0001, Araha.2099s0008, Araha.21010s0019, Araha.21191s0003,
Araha.2119s0021, Araha.2138s0004, Araha.2152s0008, Araha.2211s0003, Araha.22229s0004, Araha.22300s0007, Araha.22514s0004, Araha.22514s0005, Araha.23368s0028, Araha.24071s0004, Araha.24071s0005, Araha.24158s0002, Araha.24158s0003, Araha.24635s0006, Araha.24635s0007, Araha.25099s0004, Araha.25099s0005, Araha.25145s0001, Araha.2525s0002, Araha.2549s0002, Araha.2549s0014, Araha.2660s0008, Araha.2674s0006, Araha.2759s0002, Araha.2773s0010,
Araha.27996s0007, Araha.28276s0003, Araha.3034s0013, Araha.3034s0021, Araha.3034s0041, Araha.30893s0003, Araha.31279s0001, Araha.3205s0004, Araha.3284s0007, Araha.3284s0013, Araha.3287s0008, Araha.3353s0007, Araha.3403s0021, Araha.3403s0026, Araha.34311s0001, Araha.3451s0020, Araha.3451s0021, Araha.34789s0005, Araha.3539s0012, Araha.35400s0008, Araha.35580s0005, Araha.35673s0004, Araha.3642s0004, Araha.3726s0003, Araha.38372s0001,
Araha.38372s0002, Araha.3864s0010, Araha.38903s0001, Araha.3948s0009, Araha.3975s0015, Araha.4092s0007, Araha.42531s0005, Araha.4300s0004, Araha.4300s0014, Araha.43350s0002, Araha.4352s0002, Araha.4414s0005, Araha.4531s0001, Araha.4543s0004, Araha.4583s0004, Araha.4687s0003, Araha.47494s0003, Araha.47494s0004, Araha.4815s0002, Araha.4860s0007, Araha.48675s0001, Araha.48675s0010, Araha.4885s0005, Araha.5006s0001, Araha.5052s0009,
Araha.5144s0002, Araha.51984s0001, Araha.5498s0013, Araha.5534s0016, Araha.5686s0003, Araha.57029s0003, Araha.5904s0006, Araha.5954s0002, Araha.5983s0001, Araha.6040s0003, Araha.6040s0004, Araha.6174s0010, Araha.6366s0007, Araha.6366s0008, Araha.6467s0004, Araha.6542s0013, Araha.6729s0013, Araha.6873s0001, Araha.6988s0001, Araha.7100s0006, Araha.7189s0005, Araha.7363s0002, Araha.7369s0007, Araha.7505s0010, Araha.7513s0010,
Araha.7513s0013, Araha.7517s0006, Araha.7802s0004, Araha.7802s0005, Araha.7837s0023, Araha.7837s0024, Araha.7900s0018, Araha.8148s0005, Araha.8488s0007, Araha.8772s0006, Araha.8824s0001, Araha.9057s0002, Araha.9062s0005, Araha.9507s0011, Araha.9576s0001, Araha.9679s0005, Araha.9764s0013
